A KEGG organism pathway
Organism: Aminobacter sp. MSH1 (Prokaryotes > Bacteria > Alphaproteobacteria > Aminobacter)
Projected from a reference pathway through KEGG orthologs, so not all of it need apply to this organism.

Reactions
* di-trans,poly-cis-Undecaprenyl diphosphate => di-trans,poly-cis-Undecaprenyl phosphate. di-trans,poly-cis-Undecaprenyl diphosphate + H2O <=> di-trans,poly-cis-Undecaprenyl phosphate + Orthophosphate (R05627, EC 3.6.1.27). Catalysed by undecaprenyl-diphosphatase: uppP_1 (CO731_00786), uppP_2 (CO731_04711); undecaprenyl-diphosphatase: CO731_00067.

The pathway described above: Teichoic acid biosynthesis - Aminobacter sp. MSH1
KEGG pathway amih00552
Class: Metabolism > Glycan biosynthesis and metabolism

Teichoic acids (TAs) are a class of cell surface glycopolymers found in the cell wall of Gram-positive bacteria. They are anionic polymers consisting of glycerol phosphate (GroP) or ribitol phosphate (RboP) repeat units linked by phosphodiester bonds. There are two types of teichoic acids: wall teichoic acid (WTA), which is attached to peptidoglycan by a disaccharide linkage unit, and lipoteichoic acid (LTA), which is attached to the plasma membrane by the Glc-DAG anchor. The repat units of both WTA and LTA may further be modified by glycosyl residues and/or D-alanine esters, generating structural variations.
